Acarbose and validamycin biosynthesis - Streptomyces scabiei
KEGG pathway scb00525
Organism: Streptomyces scabiei (Prokaryotes > Bacteria > Actinomycetota > Streptomyces)
Derived from the reference map by orthology, which does not show that the pathway is active here.
Class: Metabolism > Biosynthesis of other secondary metabolites

Reactions
- Acarbose => Acarbose 7IV-phosphate. ATP + Acarbose <=> ADP + Acarbose 7IV-phosphate (R11184, EC 2.7.1.187). Catalysed by acarbose 7IV-phosphotransferase: SCAB_20401.
- D-Glucose 1-phosphate => dTDP-glucose. dTTP + D-Glucose 1-phosphate <=> Diphosphate + dTDP-glucose (R02328, EC 2.7.7.24). Catalysed by glucose-1-phosphate thymidylyltransferase: SCAB_84031.
- dTDP-glucose => dTDP-4-oxo-6-deoxy-D-glucose. dTDP-glucose <=> dTDP-4-oxo-6-deoxy-D-glucose + H2O (R06513, EC 4.2.1.46). Catalysed by dTDP-glucose 4,6-dehydratase: SCAB_84041, SCAB_21411.

Compounds on the reference map, across all species
D-Glucose 1-phosphate; dTDP-glucose; dTDP-4-amino-4,6-dideoxy-D-glucose; Acarbose; dTDP-4-oxo-6-deoxy-D-glucose; Validamycin A; 2-epi-5-epi-Valiolone; 2-epi-5-epi-Valiolone 7-phosphate; 5-epi-Valiolone 7-phosphate; 5-epi-Valiolone; 2-Keto-5-epi-valiolone; Valienone; Valienone 7-phosphate; Salbostatin; Cetoniacytone A; Validoxylamine A; alpha-D-Sedoheptulopyranose 7-phosphate; Acarbose 7IV-phosphate; 5-epi-Valiolol 7-phosphate; 1-epi-Valienol 7-phosphate; 1,7-Diphospho-1-epi-valienol; NDP-1-epi-valienol 7-phosphate; dTDP-acarviose-7-phosphate; 1-epi-Valienol 1-phosphate; NDP-1-epi-valienol; Salbostatin 6'-phosphate; Validamine 7-phosphate; Validone 7-phosphate; Validoxylamine A 7'-phosphate; 2-Amino-5-epi-valiolone; 2-Aminovalienone; Cetoniacytone B; Validamycin B; Valienol 1-phosphate; GDP-valienol; Valienol 7-phosphate

Related pathways
- Pentose phosphate pathway; Amino sugar and nucleotide sugar metabolism
